Organism: Frankliniella occidentalis. Proteins placed by automatic annotation (unreviewed entries).

Member: very-long-chain (3R)-3-hydroxyacyl-CoA dehydratase (EC 4.2.1.134). Genes: LOC113201719 (A0A6J1RQK0), LOC113216772 (A0A6J1TNJ6)
  a very-long-chain (3R)-3-hydroxyacyl-CoA = a very-long-chain (2E)-enoyl-CoA + H2O [RHEA:45812]
Other members. Genes: LOC113218003 (A0A6J1TKQ0)

Pathway: fatty acid biosynthesis (lipid metabolism) in Frankliniella occidentalis.
